Iron-sulfur cluster biosynthesis in Sulfuriferula multivorans

Class: Cofactor biosynthesis. Proteins placed by automatic annotation (unreviewed entries).

Member: cysteine desulfurase (EC 2.8.1.7). Genes: iscS (SFMTTN_0976, A0A401JBY0), iscS (SFMTTN_1268, A0A401JCY4)
  (sulfur carrier)-H + L-cysteine = (sulfur carrier)-SH + L-alanine [RHEA:43892]
